XMP biosynthesis via de novo pathway in Zygosaccharomyces mellis

Class: Purine metabolism. Proteins placed by automatic annotation (unreviewed entries).

Sub-pathway: XMP from IMP
Step 1 of 1: IMP dehydrogenase (EC 1.1.1.205). Genes: IMD1 (ZYGM_002198, A0A4C2E9D8)
  IMP + NAD(+) + H2O = XMP + NADH + H(+) [RHEA:11708]
